Pathway: Phosphatidylinositol signaling system - Mustela nigripes (black-footed ferret)
KEGG pathway mnp04070
Organism: Mustela nigripes (black-footed ferret) (Eukaryotes > Animals > Mammals > Carnivora)
Genes are placed on KEGG's reference pathway by orthology. The organism may not use every step.
Class: Environmental Information Processing > Signal transduction

Reactions
* 1D-myo-Inositol 3-phosphate => myo-Inositol. 1D-myo-Inositol 3-phosphate + H2O <=> myo-Inositol + Orthophosphate (R01187, EC 3.1.3.25). Catalysed by myo-inositol-1(or 4)-monophosphatase: IMPA1 (132014119), IMPA2 (132023464).
* myo-Inositol + CDP-diacylglycerol => 1-Phosphatidyl-D-myo-inositol. CDP-diacylglycerol + myo-Inositol <=> CMP + 1-Phosphatidyl-D-myo-inositol (R01802, EC 2.7.8.11). Catalysed by CDP-diacylglycerol--inositol 3-phosphatidyltransferase: CDIPT (132026739).
* 1-Phosphatidyl-D-myo-inositol => 1,2-Diacyl-sn-glycerol + Inositol 1-phosphate. 1-Phosphatidyl-D-myo-inositol + H2O <=> Inositol 1-phosphate + 1,2-Diacyl-sn-glycerol (R03332, EC 3.1.4.11). Catalysed by phosphatidylinositol phospholipase C, gamma-1: PLCG1 (132021927); phosphatidylinositol phospholipase C, delta: PLCD3 (132003329), PLCD1 (132011663), PLCD4 (132013548); phosphatidylinositol phospholipase C, beta: PLCB2 (131999626), PLCB3 (132019538), PLCB4 (132021732), PLCB1 (132021734); phosphatidylinositol phospholipase C, gamma-2: PLCG2 (132005665); phosphatidylinositol phospholipase C, epsilon: PLCE1 (132016639); phosphatidylinositol phospholipase C, zeta: PLCZ1 (132020627).
* Inositol 1-phosphate => myo-Inositol. Inositol 1-phosphate + H2O <=> myo-Inositol + Orthophosphate (R01185, EC 3.1.3.25). Catalysed by myo-inositol-1(or 4)-monophosphatase: IMPA1, IMPA2.
* 1,2-Diacyl-sn-glycerol => Phosphatidate. ATP + 1,2-Diacyl-sn-glycerol <=> ADP + Phosphatidate (R02240, EC 2.7.1.107). Catalysed by diacylglycerol kinase (ATP): DGKH (132002503), DGKQ (132003461), DGKE (132004558), DGKK (132007485), 132008203, 132008377, DGKG (132011960), DGKD (132013656), DGKI (132015670), DGKB (132015905), DGKA (132019779).
* Phosphatidate => CDP-diacylglycerol. CTP + Phosphatidate <=> Diphosphate + CDP-diacylglycerol (R01799, EC 2.7.7.41). Catalysed by phosphatidate cytidylyltransferase: CDS1 (132001010), 132008116, 132021744.
* 1-Phosphatidyl-D-myo-inositol => 1-Phosphatidyl-1D-myo-inositol 4-phosphate. ATP + 1-Phosphatidyl-D-myo-inositol <=> ADP + 1-Phosphatidyl-1D-myo-inositol 4-phosphate (R03361, EC 2.7.1.67). Catalysed by phosphatidylinositol 4-kinase A: PI4KA (132023403); phosphatidylinositol 4-kinase type 2: PI4K2B (132005111), PI4K2A (132016671); phosphatidylinositol 4-kinase B: PI4KB (132001472).
* 1-Phosphatidyl-1D-myo-inositol 4-phosphate => 1-Phosphatidyl-D-myo-inositol 4,5-bisphosphate. ATP + 1-Phosphatidyl-1D-myo-inositol 4-phosphate <=> ADP + 1-Phosphatidyl-D-myo-inositol 4,5-bisphosphate (R03469, EC 2.7.1.68). Catalysed by 1-phosphatidylinositol-4-phosphate 5-kinase: PIP5K1A (132001468), PIP5K1C (132010781), PIP5K1B (132024834).
* 1-Phosphatidyl-D-myo-inositol 4,5-bisphosphate => D-myo-Inositol 1,4,5-trisphosphate + 1,2-Diacyl-sn-glycerol. 1-Phosphatidyl-D-myo-inositol 4,5-bisphosphate + H2O <=> D-myo-Inositol 1,4,5-trisphosphate + 1,2-Diacyl-sn-glycerol (R03435, EC 3.1.4.11). Catalysed by phosphatidylinositol phospholipase C, gamma-1: PLCG1; phosphatidylinositol phospholipase C, delta: PLCD3, PLCD1, PLCD4; phosphatidylinositol phospholipase C, beta: PLCB2, PLCB3, PLCB4, PLCB1; phosphatidylinositol phospholipase C, gamma-2: PLCG2; phosphatidylinositol phospholipase C, epsilon: PLCE1; phosphatidylinositol phospholipase C, zeta: PLCZ1.
* D-myo-Inositol 1,4,5-trisphosphate => 1D-myo-Inositol 1,4-bisphosphate. D-myo-Inositol 1,4,5-trisphosphate + H2O <=> 1D-myo-Inositol 1,4-bisphosphate + Orthophosphate (R03394, EC 3.1.3.56). Catalysed by inositol polyphosphate 5-phosphatase INPP5A: INPP5A (132016895).
* 1D-myo-Inositol 1,4-bisphosphate => myo-Inositol 4-phosphate. 1D-myo-Inositol 1,3,4-trisphosphate + H2O <=> D-myo-Inositol 3,4-bisphosphate + Orthophosphate (R03427, EC 3.1.3.57). Catalysed by inositol polyphosphate 1-phosphatase: INPP1 (132013392).
* myo-Inositol 4-phosphate => myo-Inositol. myo-Inositol 4-phosphate + H2O <=> myo-Inositol + Orthophosphate (R01186, EC 3.1.3.25). Catalysed by myo-inositol-1(or 4)-monophosphatase: IMPA1, IMPA2.
* D-myo-Inositol 1,4,5-trisphosphate => 1D-myo-Inositol 1,3,4,5-tetrakisphosphate. ATP + D-myo-Inositol 1,4,5-trisphosphate <=> ADP + 1D-myo-Inositol 1,3,4,5-tetrakisphosphate (R03433, EC 2.7.1.127). Catalysed by 1D-myo-inositol-triphosphate 3-kinase: ITPKA (131999652), ITPKC (132004825), ITPKB (132025508).
* 1D-myo-Inositol 1,3,4,5-tetrakisphosphate => 1D-myo-Inositol 1,3,4-trisphosphate. 1D-myo-Inositol 1,3,4,5-tetrakisphosphate + H2O <=> 1D-myo-Inositol 1,3,4-trisphosphate + Orthophosphate (R03430, EC 3.1.3.56). Catalysed by inositol polyphosphate 5-phosphatase INPP5A: INPP5A.
* 1D-myo-Inositol 1,3,4-trisphosphate => D-myo-Inositol 3,4-bisphosphate. 1D-myo-Inositol 1,4-bisphosphate + H2O <=> myo-Inositol 4-phosphate + Orthophosphate (R03393, EC 3.1.3.57). Catalysed by inositol polyphosphate 1-phosphatase: INPP1.
* 1D-myo-Inositol 1,3,4-trisphosphate => 1D-myo-Inositol 1,3,4,6-tetrakisphosphate. ATP + 1D-myo-Inositol 1,3,4-trisphosphate <=> ADP + 1D-myo-Inositol 1,3,4,6-tetrakisphosphate (R03429, EC 2.7.1.159). Catalysed by inositol-1,3,4-trisphosphate 5/6-kinase / inositol-tetrakisphosphate 1-kinase: ITPK1 (132000211).
* 1D-myo-Inositol 1,3,4,6-tetrakisphosphate => 1D-myo-Inositol 1,3,4,5,6-pentakisphosphate. ATP + 1D-myo-Inositol 1,3,4,6-tetrakisphosphate <=> ADP + 1D-myo-Inositol 1,3,4,5,6-pentakisphosphate (R03478, EC 2.7.1.140). Catalysed by inositol-polyphosphate multikinase: IPMK (132016231).
* 1D-myo-Inositol 1,3,4,5,6-pentakisphosphate => Phytic acid. Phytic acid + ADP <=> 1D-myo-Inositol 1,3,4,5,6-pentakisphosphate + ATP (R05202, EC 2.7.1.158). Catalysed by inositol-pentakisphosphate 2-kinase: IPPK (132024876).
* Phytic acid => 1-Diphosinositol pentakisphosphate. ATP + Phytic acid <=> ADP + 1-Diphosinositol pentakisphosphate (R05799, EC 2.7.4.24). Catalysed by inositol-hexakisphosphate/diphosphoinositol-pentakisphosphate 1-kinase: PPIP5K1 (131999691), PPIP5K2 (132028826).
* 1-Diphosinositol pentakisphosphate => 1D-myo-Inositol 1,5-bis(diphosphate) 2,3,4,6-tetrakisphosphate. ATP + 1-Diphosinositol pentakisphosphate <=> ADP + 1D-myo-Inositol 1,5-bis(diphosphate) 2,3,4,6-tetrakisphosphate (R10548, EC 2.7.4.21). Catalysed by inositol-hexakisphosphate 5-kinase: IP6K2 (132011294), IP6K1 (132011330), IP6K3 (132017891).
* Phytic acid => 5-PP-InsP5. ATP + Phytic acid <=> ADP + 5-PP-InsP5 (R09087, EC 2.7.4.21). Catalysed by inositol-hexakisphosphate 5-kinase: IP6K2, IP6K1, IP6K3.
* 5-PP-InsP5 => 1D-myo-Inositol 1,5-bis(diphosphate) 2,3,4,6-tetrakisphosphate. ATP + 5-PP-InsP5 <=> ADP + 1D-myo-Inositol 1,5-bis(diphosphate) 2,3,4,6-tetrakisphosphate (R08964, EC 2.7.4.24). Catalysed by inositol-hexakisphosphate/diphosphoinositol-pentakisphosphate 1-kinase: PPIP5K1, PPIP5K2.
* 1D-myo-Inositol 1,3,4-trisphosphate => D-myo-Inositol 1,3-bisphosphate. 1D-myo-Inositol 1,3,4-trisphosphate + H2O <=> D-myo-Inositol 1,3-bisphosphate + Orthophosphate (R10950, EC 3.1.3.66). Catalysed by inositol polyphosphate-4-phosphatase: INPP4B (132003320), INPP4A (132021578).
* D-myo-Inositol 1,3-bisphosphate => Inositol 1-phosphate. D-myo-Inositol 1,3-bisphosphate + H2O <=> Inositol 1-phosphate + Orthophosphate (R03330, EC 3.1.3.64). Catalysed by myotubularin: MTM1 (132006942).
* 1D-myo-Inositol 1,3,4,5-tetrakisphosphate => 1D-myo-Inositol 1,3,4,5,6-pentakisphosphate. ATP + 1D-myo-Inositol 1,3,4,5-tetrakisphosphate <=> ADP + 1D-myo-Inositol 1,3,4,5,6-pentakisphosphate (R10953, EC 2.7.1.151). Catalysed by inositol-polyphosphate multikinase: IPMK.
* D-myo-Inositol 1,4,5-trisphosphate => 1D-myo-Inositol 1,4,5,6-tetrakisphosphate. ATP + D-myo-Inositol 1,4,5-trisphosphate <=> ADP + 1D-myo-Inositol 1,4,5,6-tetrakisphosphate (R05800, EC 2.7.1.151). Catalysed by inositol-polyphosphate multikinase: IPMK.
* 1D-myo-Inositol 1,4,5,6-tetrakisphosphate => 1D-myo-Inositol 1,3,4,5,6-pentakisphosphate. ATP + 1D-myo-Inositol 1,4,5,6-tetrakisphosphate <=> ADP + 1D-myo-Inositol 1,3,4,5,6-pentakisphosphate (R05801, EC 2.7.1.151). Catalysed by inositol-polyphosphate multikinase: IPMK.
* 1-Phosphatidyl-D-myo-inositol 4,5-bisphosphate => 1-Phosphatidyl-1D-myo-inositol 4-phosphate. 1-Phosphatidyl-D-myo-inositol 4,5-bisphosphate + H2O <=> 1-Phosphatidyl-1D-myo-inositol 4-phosphate + Orthophosphate (R04404, EC 3.1.3.36). Catalysed by inositol polyphosphate 5-phosphatase INPP5B/F: INPP5B (132002242), OCRL (132006728); inositol polyphosphate 5-phosphatase INPP5E: INPP5E (132024243); synaptojanin: SYNJ1 (132012356), SYNJ2 (132018419).
* 1-Phosphatidyl-1D-myo-inositol 4-phosphate => 1-Phosphatidyl-1D-myo-inositol 3,4-bisphosphate. ATP + 1-Phosphatidyl-1D-myo-inositol 4-phosphate <=> ADP + 1-Phosphatidyl-1D-myo-inositol 3,4-bisphosphate (R05795, EC 2.7.1.154). Catalysed by phosphatidylinositol-4-phosphate 3-kinase: PIK3C2G (132020294), PIK3C2A (132022431), PIK3C2B (132025645); phosphoinositide-3-kinase regulatory subunit alpha/beta/delta: PIK3R3 (132000809), PIK3R2 (132011173), PIK3R1 (132028693).
* 1-Phosphatidyl-1D-myo-inositol 3,4-bisphosphate => 1-Phosphatidyl-1D-myo-inositol 3-phosphate. D-myo-Inositol 3,4-bisphosphate + H2O <=> 1D-myo-Inositol 3-phosphate + Orthophosphate (R04372, EC 3.1.3.66). Catalysed by inositol polyphosphate-4-phosphatase: INPP4B, INPP4A.
* 1-Phosphatidyl-1D-myo-inositol 3-phosphate => 1-Phosphatidyl-D-myo-inositol. 1-Phosphatidyl-1D-myo-inositol 3-phosphate + H2O <=> 1-Phosphatidyl-D-myo-inositol + Orthophosphate (R03363, EC 3.1.3.64, 3.1.3.67). Catalysed by myotubularin: MTM1; phosphatidylinositol-3,4,5-trisphosphate 3-phosphatase and dual-specificity protein phosphatase PTEN: PTEN (132016218).
* 1-Phosphatidyl-D-myo-inositol => 1-Phosphatidyl-1D-myo-inositol 3-phosphate. ATP + 1-Phosphatidyl-D-myo-inositol <=> ADP + 1-Phosphatidyl-1D-myo-inositol 3-phosphate (R03362, EC 2.7.1.137, 2.7.1.154). Catalysed by phosphatidylinositol 3-kinase: PIK3C3 (132023584); phosphatidylinositol-4-phosphate 3-kinase: PIK3C2G, PIK3C2A, PIK3C2B; phosphoinositide-3-kinase regulatory subunit alpha/beta/delta: PIK3R3, PIK3R2, PIK3R1.
* 1-Phosphatidyl-1D-myo-inositol 3-phosphate => 1-Phosphatidyl-1D-myo-inositol 3,5-bisphosphate. ATP + 1-Phosphatidyl-1D-myo-inositol 3-phosphate <=> ADP + 1-Phosphatidyl-1D-myo-inositol 3,5-bisphosphate (R05802, EC 2.7.1.150). Catalysed by 1-phosphatidylinositol-3-phosphate 5-kinase: PIKFYVE (132013506).
* 1-Phosphatidyl-1D-myo-inositol 3,5-bisphosphate => 1-Phosphatidyl-1D-myo-inositol 5-phosphate. 1-Phosphatidyl-1D-myo-inositol 3,5-bisphosphate + H2O <=> 1-Phosphatidyl-1D-myo-inositol 5-phosphate + Orthophosphate (R10928, EC 3.1.3.95). Catalysed by myotubularin: MTM1; myotubularin-related protein 1/2: MTMR1 (132007776), MTMR2 (132025641); myotubularin-related protein 3/4: MTMR4 (132003698), MTMR3 (132023315); myotubularin-related protein 6/7/8: MTMR6 (132002489), MTMR7 (132006381); myotubularin-related protein 14: MTMR14 (132011532).
* 1-Phosphatidyl-1D-myo-inositol 5-phosphate => 1-Phosphatidyl-D-myo-inositol 4,5-bisphosphate. ATP + 1-Phosphatidyl-1D-myo-inositol 5-phosphate <=> ADP + 1-Phosphatidyl-D-myo-inositol 4,5-bisphosphate (R05803, EC 2.7.1.149). Catalysed by 1-phosphatidylinositol-5-phosphate 4-kinase: PIP4K2B (132003800), PIP4K2C (132019848), PIP4K2A (132020101).
* 1-Phosphatidyl-D-myo-inositol 4,5-bisphosphate => Phosphatidylinositol-3,4,5-trisphosphate. ATP + 1-Phosphatidyl-D-myo-inositol 4,5-bisphosphate <=> ADP + Phosphatidylinositol-3,4,5-trisphosphate (R04545, EC 2.7.1.153). Catalysed by phosphatidylinositol-4,5-bisphosphate 3-kinase catalytic subunit alpha/beta/delta: PIK3CD (132001008), PIK3CB (132010495), PIK3CA (132012033); phosphoinositide-3-kinase regulatory subunit alpha/beta/delta: PIK3R3, PIK3R2, PIK3R1.
* Phosphatidylinositol-3,4,5-trisphosphate => 1-Phosphatidyl-D-myo-inositol 4,5-bisphosphate. Phosphatidylinositol-3,4,5-trisphosphate + H2O <=> 1-Phosphatidyl-D-myo-inositol 4,5-bisphosphate + Orthophosphate (R04513, EC 3.1.3.67). Catalysed by phosphatidylinositol-3,4,5-trisphosphate 3-phosphatase and dual-specificity protein phosphatase PTEN: PTEN.
* 1-Phosphatidyl-D-myo-inositol 4,5-bisphosphate => 1-Phosphatidyl-1D-myo-inositol 5-phosphate. 1-Phosphatidyl-D-myo-inositol 4,5-bisphosphate + H2O <=> 1-Phosphatidyl-1D-myo-inositol 5-phosphate + Orthophosphate (R08981, EC 3.1.3.78). Catalysed by phosphatidylinositol-4,5-bisphosphate 4-phosphatase: PIP4P1 (131999591), PIP4P2 (132014151).
* Phosphatidylinositol-3,4,5-trisphosphate => 1-Phosphatidyl-1D-myo-inositol 3,4-bisphosphate. Phosphatidylinositol-3,4,5-trisphosphate + H2O <=> 1-Phosphatidyl-1D-myo-inositol 3,4-bisphosphate + Orthophosphate (R09827, EC 3.1.3.36, 3.1.3.86). Catalysed by inositol polyphosphate 5-phosphatase INPP5B/F: INPP5B, OCRL; phosphatidylinositol-3,4,5-trisphosphate 5-phosphatase 1: INPP5D (132013654); phosphatidylinositol-3,4,5-trisphosphate 5-phosphatase 2: INPPL1 (132023957); inositol polyphosphate 5-phosphatase INPP5E: INPP5E; synaptojanin: SYNJ1, SYNJ2.
* 1-Phosphatidyl-1D-myo-inositol 3,4-bisphosphate => 1-Phosphatidyl-1D-myo-inositol 4-phosphate. 1-Phosphatidyl-1D-myo-inositol 3,4-bisphosphate + H2O <=> 1-Phosphatidyl-1D-myo-inositol 4-phosphate + Orthophosphate (R06875, EC 3.1.3.64). Catalysed by myotubularin: MTM1.
* 1-Phosphatidyl-1D-myo-inositol 4-phosphate => 1,2-Diacyl-sn-glycerol + 1D-myo-Inositol 1,4-bisphosphate. 1-Phosphatidyl-1D-myo-inositol 4-phosphate + H2O <=> 1D-myo-Inositol 1,4-bisphosphate + 1,2-Diacyl-sn-glycerol (R10952, EC 3.1.4.11). Catalysed by phosphatidylinositol phospholipase C, gamma-1: PLCG1; phosphatidylinositol phospholipase C, delta: PLCD3, PLCD1, PLCD4; phosphatidylinositol phospholipase C, beta: PLCB2, PLCB3, PLCB4, PLCB1; phosphatidylinositol phospholipase C, gamma-2: PLCG2; phosphatidylinositol phospholipase C, epsilon: PLCE1; phosphatidylinositol phospholipase C, zeta: PLCZ1.
* 1-Phosphatidyl-1D-myo-inositol 4-phosphate => 1-Phosphatidyl-D-myo-inositol. 1-Phosphatidyl-1D-myo-inositol 4-phosphate + H2O <=> 1-Phosphatidyl-D-myo-inositol + Orthophosphate (R11680, EC 3.1.3.-). Catalysed by phosphatidylinositol 4-phosphatase: SACM1L (132011242); phosphatidylinositol 4-phosphatase: INPP5F (132016828).
* 1-Phosphatidyl-D-myo-inositol => 1-Phosphatidyl-1D-myo-inositol 5-phosphate. ATP + 1-Phosphatidyl-D-myo-inositol <=> ADP + 1-Phosphatidyl-1D-myo-inositol 5-phosphate (R10951, EC 2.7.1.150). Catalysed by 1-phosphatidylinositol-3-phosphate 5-kinase: PIKFYVE.

Other genes on the map
* CALML4 (131999557): calmodulin-like protein 4 [K02183]
* CALM1 (132000098): calmodulin-1 [K02183]
* CALML6 (132002170): calmodulin-like protein 6 [K02183]
* CALM3 (132005201): calmodulin-3 [K02183]
* 132015160: calmodulin-1-like [K02183]
* 132020019: calmodulin-like protein 3 [K02183]
* 132020856: calmodulin-like [K02183]
* CALM2 (132021617): calmodulin-2 [K02183]
* PRKCA (132003742): protein kinase C alpha type [K02677; EC 2.7.11.13]
* ITPR1 (132011514): inositol 1,4,5-trisphosphate receptor type 1 [K04958]
* ITPR2 (132019550): inositol 1,4,5-trisphosphate receptor type 2 isoform X1 [K04959]
* ITPR3 (132017890): inositol 1,4,5-trisphosphate receptor type 3 isoform X1 [K04960]
* BPNT2 (132014026): Golgi-resident adenosine 3',5'-bisphosphate 3'-phosphatase isoform X1 [K15759; EC 3.1.3.7]
* PRKCB (132026832): protein kinase C beta type isoform X1 [K19662; EC 2.7.11.13]
* PRKCG (132004993): protein kinase C gamma type [K19663; EC 2.7.11.13]
